L-arginine degradation via ADI pathway in Petrotoga sibirica

Class: Amino-acid degradation. Proteins placed by automatic annotation (unreviewed entries).

Sub-pathway: carbamoyl phosphate from L-arginine
Step 1 of 2: arginine deiminase (EC 3.5.3.6). Genes: arcA (C8D74_10183, A0A4R8EX83)
  L-arginine + H2O = L-citrulline + NH4(+) [RHEA:19597]
